Organism: Macaca nemestrina. Proteins placed by automatic annotation (unreviewed entries).

Sub-pathway: L-glutamate 5-semialdehyde from L-glutamate
Step 2 of 2: glutamate-5-semialdehyde dehydrogenase (EC 1.2.1.41); glutamate 5-kinase (EC 2.7.2.11). Genes: ENSMNEG00000033589.1 (A0A2K6C732)
  L-glutamate 5-semialdehyde + phosphate + NADP(+) = L-glutamyl 5-phosphate + NADPH + H(+) [RHEA:19541]
  L-glutamate + ATP = L-glutamyl 5-phosphate + ADP [RHEA:14877]

Sub-pathway: L-glutamate 5-semialdehyde from L-ornithine
Step 1 of 1: ornithine aminotransferase (EC 2.6.1.13). Genes: ENSMNEG00000044251.1 (A0A2K6E4K1)
  a 2-oxocarboxylate + L-ornithine = L-glutamate 5-semialdehyde + an L-alpha-amino acid [RHEA:13877]
  L-ornithine + 2-oxoglutarate = L-glutamate 5-semialdehyde + L-glutamate [RHEA:25160]

Sub-pathway: L-proline from L-glutamate 5-semialdehyde
Step 1 of 1: pyrroline-5-carboxylate reductase (EC 1.5.1.2). Genes: ENSMNEG00000003395.1 (A0A2K6ANH6), ENSMNEG00000033158.1 (A0A2K6C493), ENSMNEG00000044253.1 (A0A2K6E4P1)
  L-proline + NAD(+) = (S)-1-pyrroline-5-carboxylate + NADH + 2 H(+) [RHEA:14105]
  L-proline + NADP(+) = (S)-1-pyrroline-5-carboxylate + NADPH + 2 H(+) [RHEA:14109]
Step 1 of 1: pyrroline-5-carboxylate reductase (EC 1.5.1.2). Genes: ENSMNEG00000033158.1 (A0A2K6C487)
  L-proline + NADP(+) = (S)-1-pyrroline-5-carboxylate + NADPH + 2 H(+) [RHEA:14109]
  L-proline + NAD(+) = (S)-1-pyrroline-5-carboxylate + NADH + 2 H(+) [RHEA:14105]

Not placed at a step:
Other members. Genes: ENSMNEG00000044253.1 (A0A2K6E4P9)

Pathway: L-proline biosynthesis (amino-acid biosynthesis) in Macaca nemestrina.
